Transport, Inner Membrane in Massilia namucuonensis CGMCC 1 11014 (part 1 of 2)
Subsystem of EMBL GEMs Massilia namucuonensis CGMCC 1 11014, a genome-scale metabolic model of Massilia namucuonensis CGMCC 1 11014. It holds 177 reactions and 132 genes.
The model file names no subsystems; reactions are grouped by the subsystem or pathway that their identifiers have in BiGG, VMH, KEGG or MetaCyc, so a group may be only a fragment of its pathway.

1. 2-Acyl-sn-glycero-3-phosphatidate (n-C12:0) transporter via facilitated diffusion (periplasm) (2AGPA120tipp)
   2-dodecanoyl-sn-glycerol 3-phosphate [periplasm] -> 2-dodecanoyl-sn-glycerol 3-phosphate [cytosol]
   Genes: WP_093554928.1 or WP_093561102.1

2. 2-Acyl-sn-glycero-3-phosphatidate (n-C14:0) transporter via facilitated diffusion (periplasm) (2AGPA140tipp)
   2-tetradecanoyl-sn-glycerol 3-phosphate [periplasm] -> 2-tetradecanoyl-sn-glycerol 3-phosphate [cytosol]
   Genes: WP_093554928.1 or WP_093561102.1

3. 2-Acyl-sn-glycero-3-phosphatidate (n-C14:1) transporter via facilitated diffusion (periplasm) (2AGPA141tipp)
   2-tetradec-7-enoyl-sn-glycerol 3-phosphate [periplasm] -> 2-tetradec-7-enoyl-sn-glycerol 3-phosphate [cytosol]
   Genes: WP_093554928.1 or WP_093561102.1

4. 2-Acyl-sn-glycero-3-phosphatidate (n-C16:0) transporter via facilitated diffusion (periplasm) (2AGPA160tipp)
   2-hexadecanoyl-sn-glycerol 3-phosphate [periplasm] -> 2-hexadecanoyl-sn-glycerol 3-phosphate [cytosol]
   Genes: WP_093554928.1 or WP_093561102.1

5. 2-Acyl-sn-glycero-3-phosphatidate (n-C16:1) transporter via facilitated diffusion (periplasm) (2AGPA161tipp)
   2-hexadec-9-enoyl-sn-glycerol 3-phosphate [periplasm] -> 2-hexadec-9-enoyl-sn-glycerol 3-phosphate [cytosol]
   Genes: WP_093554928.1 or WP_093561102.1

6. 2-Acyl-sn-glycero-3-phosphatidate (n-C18:0) transporter via facilitated diffusion (periplasm) (2AGPA180tipp)
   2-octadecanoyl-sn-glycerol 3-phosphate [periplasm] -> 2-octadecanoyl-sn-glycerol 3-phosphate [cytosol]
   Genes: WP_093554928.1 or WP_093561102.1

7. 2-Acyl-sn-glycero-3-phosphatidate (n-C18:1) transporter via facilitated diffusion (periplasm) (2AGPA181tipp)
   2-octadec-11-enoyl-sn-glycerol 3-phosphate [periplasm] -> 2-octadec-11-enoyl-sn-glycerol 3-phosphate [cytosol]
   Genes: WP_093554928.1 or WP_093561102.1

8. 2-Acyl-sn-glycero-3-phosphoethanolamine (n-C12:0) transporter via facilitated diffusion (periplasm) (2AGPE120tipp)
   2-Acyl-sn-glycero-3-phosphoethanolamine (n-C12:0) [periplasm] -> 2-Acyl-sn-glycero-3-phosphoethanolamine (n-C12:0) [cytosol]
   Genes: WP_093554928.1 or WP_093561102.1

9. 2-Acyl-sn-glycero-3-phosphoethanolamine (n-C14:0) transporter via facilitated diffusion (periplasm) (2AGPE140tipp)
   2-Acyl-sn-glycero-3-phosphoethanolamine (n-C14:0) [periplasm] -> 2-Acyl-sn-glycero-3-phosphoethanolamine (n-C14:0) [cytosol]
   Genes: WP_093554928.1 or WP_093561102.1

10. 2-Acyl-sn-glycero-3-phosphoethanolamine (n-C14:1) transporter via facilitated diffusion (periplasm) (2AGPE141tipp)
   2-Acyl-sn-glycero-3-phosphoethanolamine (n-C14:1) [periplasm] -> 2-Acyl-sn-glycero-3-phosphoethanolamine (n-C14:1) [cytosol]
   Genes: WP_093554928.1 or WP_093561102.1

11. 2-Acyl-sn-glycero-3-phosphoethanolamine (n-C16:0) transporter via facilitated diffusion (periplasm) (2AGPE160tipp)
   2-Acyl-sn-glycero-3-phosphoethanolamine (n-C16:0) [periplasm] -> 2-Acyl-sn-glycero-3-phosphoethanolamine (n-C16:0) [cytosol]
   Genes: WP_093554928.1 or WP_093561102.1

12. 2-Acyl-sn-glycero-3-phosphoethanolamine (n-C16:1) transporter via facilitated diffusion (periplasm) (2AGPE161tipp)
   2-Acyl-sn-glycero-3-phosphoethanolamine (n-C16:1) [periplasm] -> 2-Acyl-sn-glycero-3-phosphoethanolamine (n-C16:1) [cytosol]
   Genes: WP_093554928.1 or WP_093561102.1

13. 2-Acyl-sn-glycero-3-phosphoethanolamine (n-C18:0) transporter via facilitated diffusion (periplasm) (2AGPE180tipp)
   2-Acyl-sn-glycero-3-phosphoethanolamine (n-C18:0) [periplasm] -> 2-Acyl-sn-glycero-3-phosphoethanolamine (n-C18:0) [cytosol]
   Genes: WP_093554928.1 or WP_093561102.1

14. 2-Acyl-sn-glycero-3-phosphoethanolamine (n-C18:1) transporter via facilitated diffusion (periplasm) (2AGPE181tipp)
   2-Acyl-sn-glycero-3-phosphoethanolamine (n-C18:1) [periplasm] -> 2-Acyl-sn-glycero-3-phosphoethanolamine (n-C18:1) [cytosol]
   Genes: WP_093554928.1 or WP_093561102.1

15. 2-Acyl-sn-glycero-3-phosphoglycerol (n-C12:0) transporter via facilitated diffusion (periplasm) (2AGPG120tipp)
   2-Acyl-sn-glycero-3-phosphoglycerol (n-C12:0) [periplasm] -> 2-Acyl-sn-glycero-3-phosphoglycerol (n-C12:0) [cytosol]
   Genes: WP_093554928.1 or WP_093561102.1

16. 2-Acyl-sn-glycero-3-phosphoglycerol (n-C14:0) transporter via facilitated diffusion (periplasm) (2AGPG140tipp)
   2-Acyl-sn-glycero-3-phosphoglycerol (n-C14:0) [periplasm] -> 2-Acyl-sn-glycero-3-phosphoglycerol (n-C14:0) [cytosol]
   Genes: WP_093554928.1 or WP_093561102.1

17. 2-Acyl-sn-glycero-3-phosphoglycerol (n-C14:1) transporter via facilitated diffusion (periplasm) (2AGPG141tipp)
   2-Acyl-sn-glycero-3-phosphoglycerol (n-C14:1) [periplasm] -> 2-Acyl-sn-glycero-3-phosphoglycerol (n-C14:1) [cytosol]
   Genes: WP_093554928.1 or WP_093561102.1

18. 2-Acyl-sn-glycero-3-phosphoglycerol (n-C16:0) transporter via facilitated diffusion (periplasm) (2AGPG160tipp)
   2-Acyl-sn-glycero-3-phosphoglycerol (n-C16:0) [periplasm] -> 2-Acyl-sn-glycero-3-phosphoglycerol (n-C16:0) [cytosol]
   Genes: WP_093554928.1 or WP_093561102.1

19. 2-Acyl-sn-glycero-3-phosphoglycerol (n-C16:1) transporter via facilitated diffusion (periplasm) (2AGPG161tipp)
   2-Acyl-sn-glycero-3-phosphoglycerol (n-C16:1) [periplasm] -> 2-Acyl-sn-glycero-3-phosphoglycerol (n-C16:1) [cytosol]
   Genes: WP_093554928.1 or WP_093561102.1

20. 2-Acyl-sn-glycero-3-phosphoglycerol (n-C18:0) transporter via facilitated diffusion (periplasm) (2AGPG180tipp)
   2-Acyl-sn-glycero-3-phosphoglycerol (n-C18:0) [periplasm] -> 2-Acyl-sn-glycero-3-phosphoglycerol (n-C18:0) [cytosol]
   Genes: WP_093554928.1 or WP_093561102.1

21. 2-Acyl-sn-glycero-3-phosphoglycerol (n-C18:1) transporter via facilitated diffusion (periplasm) (2AGPG181tipp)
   2-Acyl-sn-glycero-3-phosphoglycerol (n-C18:1) [periplasm] -> 2-Acyl-sn-glycero-3-phosphoglycerol (n-C18:1) [cytosol]
   Genes: WP_093554928.1 or WP_093561102.1

22. 3,4DHBZ1t LPAREN pp RPAREN (3_4DHBZ1t_pp)
   H+ [periplasm] + 3,4-Dihydroxybenzoate [periplasm] <-> H+ [cytosol] + 3,4-Dihydroxybenzoate [cytosol]
   Genes: WP_093558315.1

23. H+/Isovalerate symport (periplasm) (3MBt2pp)
   H+ [periplasm] + 3-Methylbutanoic acid [periplasm] -> H+ [cytosol] + 3-Methylbutanoic acid [cytosol]
   Genes: WP_093557063.1

24. Na+/Isovalerate symport (periplasm) (3MBt4pp)
   Sodium [periplasm] + 3-Methylbutanoic acid [periplasm] -> Sodium [cytosol] + 3-Methylbutanoic acid [cytosol]
   Genes: WP_093557063.1

25. 4 hydroxyphenylacetate transport in via proton symport periplasm (4HOXPACt2pp)
   H+ [periplasm] + 4-Hydroxyphenylacetate [periplasm] -> H+ [cytosol] + 4-Hydroxyphenylacetate [cytosol]
   Genes: WP_093554838.1 or WP_093557719.1 or WP_093561579.1

26. Acetate reversible transport via proton symport (periplasm) (ACt2rpp)
   Acetate [periplasm] + H+ [periplasm] <-> Acetate [cytosol] + H+ [cytosol]
   Genes: WP_093555238.1 or WP_093557063.1

27. Na+/Acetate symport (periplasm) (ACt4pp)
   Acetate [periplasm] + Sodium [periplasm] <-> Acetate [cytosol] + Sodium [cytosol]
   Genes: WP_093557063.1

28. Adenine transport via proton symport (reversible) (periplasm) (ADEt2rpp)
   Adenine [periplasm] + H+ [periplasm] <-> Adenine [cytosol] + H+ [cytosol]
   Genes: WP_093556704.1 or WP_093560587.1

29. Adenosine transport in via proton symport (periplasm) (ADNt2pp)
   Adenosine [periplasm] + H+ [periplasm] <-> Adenosine [cytosol] + H+ [cytosol]

30. D-alanyl-D-alanine (DalaDala) transport via ABC system (periplasm) (ALAALAabcpp)
   ATP [cytosol] + H2O [cytosol] + D-Alanyl-D-alanine [periplasm] -> ADP [cytosol] + D-Alanyl-D-alanine [cytosol] + H+ [cytosol] + Phosphate [cytosol]
   Genes: (WP_093552903.1 and WP_093552907.1 and WP_093552909.1 and WP_093557243.1 and WP_093557245.1) or (WP_093552907.1 and WP_093552909.1 and WP_093557243.1 and WP_093557244.1 and WP_093557549.1)

31. Arsenite transporter via sodium antiport (periplasm) (ASO3t4pp)
   Arsenite [cytosol] + Sodium [periplasm] -> Sodium [cytosol] + Arsenite [periplasm]

32. Arsenate reversible transport via symport (periplasm) (ASO4rt2rpp)
   H+ [periplasm] + Arsenate [periplasm] <-> Arsenate [cytosol] + H+ [cytosol]
   Genes: WP_093555735.1

33. L-aspartate transport via ABC system (periplasm) (ASPabcpp), EC 3.6.3.21
   ATP [cytosol] + H2O [cytosol] + L-Aspartate [periplasm] -> ADP [cytosol] + L-Aspartate [cytosol] + H+ [cytosol] + Phosphate [cytosol]
   Genes: (WP_093557902.1 and WP_093557981.1 and WP_093558657.1 and WP_093558658.1) or (WP_093557902.1 and WP_093558657.1 and WP_093558658.1 and WP_093558659.1) or (WP_093558656.1 and WP_093558657.1 and WP_093558658.1 and WP_093558659.1)

34. Aspartate transport via proton symport (2 H) (periplasm) (ASPt2_2pp)
   L-Aspartate [periplasm] + 2 H+ [periplasm] -> L-Aspartate [cytosol] + 2 H+ [cytosol]
   Genes: WP_093555238.1

35. L-aspartate transport in via proton symport (periplasm) (ASPt2pp)
   L-Aspartate [periplasm] + H+ [periplasm] -> L-Aspartate [cytosol] + H+ [cytosol]
   Genes: WP_093552860.1 or WP_093557901.1

36. Butanesulfonate transport via ABC system (periplasm) (BUTSO3abcpp)
   ATP [cytosol] + H2O [cytosol] + Butanesulfonate [periplasm] -> ADP [cytosol] + Butanesulfonate [cytosol] + H+ [cytosol] + Phosphate [cytosol]
   Genes: (WP_093553258.1 and WP_093557330.1 and WP_093557331.1) or (WP_093553258.1 and WP_093557940.1 and WP_093558379.1) or (WP_093553534.1 and WP_093553538.1 and WP_093558459.1) or (WP_093554143.1 and WP_093557330.1 and WP_093558379.1) or (WP_093554143.1 and WP_093557940.1 and WP_093558379.1) or (WP_093555648.1 and WP_093555670.1 and WP_093558379.1) or (WP_093555670.1 and WP_093557332.1 and WP_093558379.1) or (WP_093557330.1 and WP_093557332.1 and WP_093558379.1)

37. Butyrate transport via proton symport, reversible (periplasm) (BUTt2rpp)
   Butyrate (n-C4:0) [periplasm] + H+ [periplasm] <-> Butyrate (n-C4:0) [cytosol] + H+ [cytosol]
   Genes: WP_093557063.1

38. Butyrate transport via sodium symport (periplasm) (BUTt4pp)
   Butyrate (n-C4:0) [periplasm] + Sodium [periplasm] -> Butyrate (n-C4:0) [cytosol] + Sodium [cytosol]
   Genes: WP_093557063.1

39. Benzyl alcohol transport in via proton symport (periplasm) (BZALCt2pp)
   H+ [periplasm] + Benzyl alcohol [periplasm] -> H+ [cytosol] + Benzyl alcohol [cytosol]

40. Benzoate transport in via proton symport (periplasm) (BZt1pp)
   H+ [periplasm] + Benzoate [periplasm] -> H+ [cytosol] + Benzoate [cytosol]
   Genes: WP_093555238.1 or WP_093557785.1

41. L-Cysteinylglycine (Cys-Gly) transport via ABC system (periplasm) (CGLYabcpp)
   ATP [cytosol] + H2O [cytosol] + Cys-Gly [periplasm] -> ADP [cytosol] + Cys-Gly [cytosol] + H+ [cytosol] + Phosphate [cytosol]
   Genes: (WP_093552903.1 and WP_093552907.1 and WP_093552909.1 and WP_093557243.1 and WP_093557245.1) or (WP_093552907.1 and WP_093552909.1 and WP_093557243.1 and WP_093557244.1 and WP_093557549.1)

42. CITt kt (CITt_kt)
   Citrate [periplasm] + H+ [periplasm] -> Citrate [cytosol] + H+ [cytosol]
   Genes: WP_093558704.1

43. CO2 transporter via diffusion (periplasm) (CO2tpp)
   CO2 [periplasm] <-> CO2 [cytosol]
   Genes: none (spontaneous)

44. L-carnitine outward transport (H+ antiport) (CRNt2rpp)
   L-Carnitine [periplasm] + H+ [periplasm] <-> L-Carnitine [cytosol] + H+ [cytosol]
   Genes: WP_093559407.1

45. Cytidine transport in via proton symport (periplasm) (CYTDt2pp)
   Cytidine [periplasm] + H+ [periplasm] <-> Cytidine [cytosol] + H+ [cytosol]

46. Deoxyadenosine transport in via proton symport (periplasm) (DADNt2pp)
   Deoxyadenosine [periplasm] + H+ [periplasm] -> Deoxyadenosine [cytosol] + H+ [cytosol]

47. D-alanine transport in via proton symport (periplasm) (DALAt2pp)
   D-Alanine [periplasm] + H+ [periplasm] -> D-Alanine [cytosol] + H+ [cytosol]

48. Deoxyguanosine transport in via proton symport (periplasm) (DGSNt2pp)
   Deoxyguanosine [periplasm] + H+ [periplasm] -> Deoxyguanosine [cytosol] + H+ [cytosol]

49. Ethanesulfonate transport via ABC system (periplasm) (ETHSO3abcpp)
   ATP [cytosol] + H2O [cytosol] + Ethanesulfonate [periplasm] -> ADP [cytosol] + Ethanesulfonate [cytosol] + H+ [cytosol] + Phosphate [cytosol]
   Genes: (WP_093553258.1 and WP_093557330.1 and WP_093557331.1) or (WP_093553258.1 and WP_093557940.1 and WP_093558379.1) or (WP_093553534.1 and WP_093553538.1 and WP_093558459.1) or (WP_093554143.1 and WP_093557330.1 and WP_093558379.1) or (WP_093554143.1 and WP_093557940.1 and WP_093558379.1) or (WP_093557332.1 and WP_093557795.1 and WP_093557941.1)

50. Ethanol reversible transport via diffusion (periplasm) (ETOHtrpp)
   Ethanol [periplasm] <-> Ethanol [cytosol]
   Genes: none (spontaneous)

51. Fatty-acid--CoA ligase (isobutanoate transport via vectoral Co-A coupling) (FACOAL40It2pp)
   ATP [cytosol] + CoA [cytosol] + H+ [periplasm] + Isobutyrate [periplasm] -> AMP [cytosol] + H+ [cytosol] + Diphosphate [cytosol] + Isobutyryl-CoA [cytosol]
   Genes: WP_093554306.1

52. Fatty-acid--CoA ligase (butanoate transport via vectoral Co-A coupling) (FACOAL40t2pp)
   ATP [cytosol] + CoA [cytosol] + Butyrate (n-C4:0) [periplasm] + H+ [periplasm] -> AMP [cytosol] + Butanoyl-CoA [cytosol] + H+ [cytosol] + Diphosphate [cytosol]
   Genes: WP_093554306.1

53. Fatty-acid--CoA ligase (isovalerate transport via vectoral Co-A coupling) (FACOAL50It2pp)
   ATP [cytosol] + CoA [cytosol] + H+ [periplasm] + 3-Methylbutanoic acid [periplasm] -> AMP [cytosol] + H+ [cytosol] + Diphosphate [cytosol] + Isovaleryl-CoA [cytosol]
   Genes: WP_093554306.1

54. Iron (II) transport via ABC system (GTP) (periplasm) (FE2Gabcpp)
   GTP [cytosol] + H2O [cytosol] + Fe2+ [periplasm] -> Fe2+ [cytosol] + GDP [cytosol] + H+ [cytosol] + Phosphate [cytosol]
   Genes: WP_093558260.1

55. Iron (III) transport via ABC system (GTP) (periplasm) (FE3Gabcpp)
   GTP [cytosol] + H2O [cytosol] + Fe3+ [periplasm] -> Fe3+ [cytosol] + GDP [cytosol] + H+ [cytosol] + Phosphate [cytosol]
   Genes: WP_093558260.1

56. Enterochelin transport2 via ABC system periplasm (FEENTER2tpp)
   ATP [cytosol] + Enterochelin [cytosol] + H2O [cytosol] -> ADP [cytosol] + H+ [cytosol] + Phosphate [cytosol] + Enterochelin [periplasm]
   Genes: WP_093553203.1

57. Enterochelin transport (secretion) (FEENTERtpp)
   Enterochelin [cytosol] + H+ [periplasm] -> H+ [cytosol] + Enterochelin [periplasm]
   Genes: WP_093555419.1

58. Ferulate transport via diffusion   periplasm (FERtpp)
   Ferulate [periplasm] <-> Ferulate [cytosol]

59. D-fructose transport via PEP:Pyr PTS (periplasm) (FRUptspp)
   Phosphoenolpyruvate [cytosol] + D-Fructose [periplasm] -> D-Fructose 1-phosphate [cytosol] + Pyruvate [cytosol]

60. Pyruvate reversible transport via proton symport (periplasm) (PYRt2rpp)
   H+ [periplasm] + Pyruvate [periplasm] <-> H+ [cytosol] + Pyruvate [cytosol]
   Genes: WP_093557063.1

61. L-fucose transport via proton symport (periplasm) (FUCtpp)
   L-Fucose [periplasm] + H+ [periplasm] <-> L-Fucose [cytosol] + H+ [cytosol]
   Genes: WP_093556537.1

62. Fumarate transport via proton symport (2 H) (periplasm) (FUMt2_2pp)
   Fumarate [periplasm] + 2 H+ [periplasm] -> Fumarate [cytosol] + 2 H+ [cytosol]
   Genes: WP_093555238.1

63. Sn-glycerol-3-phosphoethanolamine transport via ABC system (periplasm) (G3PEabcpp)
   ATP [cytosol] + H2O [cytosol] + Sn-Glycero-3-phosphoethanolamine [periplasm] -> ADP [cytosol] + Sn-Glycero-3-phosphoethanolamine [cytosol] + H+ [cytosol] + Phosphate [cytosol]

64. Sn-glycerol-3-phosphoglycerol transport via ABC system (periplasm) (G3PGabcpp)
   ATP [cytosol] + H2O [cytosol] + Glycerophosphoglycerol [periplasm] -> ADP [cytosol] + Glycerophosphoglycerol [cytosol] + H+ [cytosol] + Phosphate [cytosol]

65. D-galactose transport via ABC system (periplasm) (GALabcpp), EC 3.6.3.17
   ATP [cytosol] + H2O [cytosol] + D-Galactose [periplasm] -> ADP [cytosol] + D-Galactose [cytosol] + H+ [cytosol] + Phosphate [cytosol]
   Genes: WP_093556135.1 and WP_093556136.1 and WP_093556137.1 and WP_093556197.1

66. L-galactonate transport via proton symport (periplasm) (GALCTNLt2pp)
   L-Galactonate [periplasm] + H+ [periplasm] -> L-Galactonate [cytosol] + H+ [cytosol]
   Genes: WP_093556516.1

67. D-galacturonate transport via proton symport, reversible (periplasm) (GALURt2rpp)
   D-Galacturonate [periplasm] + H+ [periplasm] <-> D-Galacturonate [cytosol] + H+ [cytosol]
   Genes: WP_093554745.1 or WP_093556210.1

68. D-gluconate transport via proton symport, reversible (periplasm) (GLCNt2rpp)
   D-Gluconate [periplasm] + H+ [periplasm] <-> D-Gluconate [cytosol] + H+ [cytosol]

69. D-glucuronate transport via proton symport, reversible (periplasm) (GLCURt2rpp)
   D-Glucuronate [periplasm] + H+ [periplasm] <-> D-Glucuronate [cytosol] + H+ [cytosol]
   Genes: WP_093554745.1 or WP_093556210.1

70. L-glutamine transport via ABC system (periplasm) (GLNabcpp), EC 3.6.3.21
   ATP [cytosol] + H2O [cytosol] + L-Glutamine [periplasm] -> ADP [cytosol] + L-Glutamine [cytosol] + H+ [cytosol] + Phosphate [cytosol]
   Genes: (WP_093559344.1 and WP_093559348.1) or (WP_093557806.1 and WP_093559344.1 and WP_093559348.1)

71. L-glutamate transport via ABC system (periplasm) (GLUabcpp), EC 3.6.3.21
   ATP [cytosol] + H2O [cytosol] + L-Glutamate [periplasm] -> ADP [cytosol] + L-Glutamate [cytosol] + H+ [cytosol] + Phosphate [cytosol]
   Genes: (WP_093557902.1 and WP_093557981.1 and WP_093558657.1 and WP_093558658.1) or (WP_093557902.1 and WP_093558657.1 and WP_093558658.1 and WP_093558659.1) or (WP_093558656.1 and WP_093558657.1 and WP_093558658.1 and WP_093558659.1)

72. L-glutamate transport via proton symport, reversible (periplasm) (GLUt2rpp)
   L-Glutamate [periplasm] + H+ [periplasm] <-> L-Glutamate [cytosol] + H+ [cytosol]
   Genes: WP_093552860.1 or WP_093557901.1

73. Sn-Glycerol 3-phosphate transport via ABC system (periplasm) (GLYC3Pabcpp), EC 3.6.3.20
   ATP [cytosol] + H2O [cytosol] + Glycerol 3-phosphate [periplasm] -> ADP [cytosol] + Glycerol 3-phosphate [cytosol] + H+ [cytosol] + Phosphate [cytosol]

74. Glycerol-3-phosphate : phosphate antiporter (periplasm) (GLYC3Pt6pp)
   Phosphate [cytosol] + Glycerol 3-phosphate [periplasm] -> Glycerol 3-phosphate [cytosol] + Phosphate [periplasm]

75. Glycolate transport via proton symport, reversible (periplasm) (GLYCLTt2rpp)
   Glycolate [periplasm] + H+ [periplasm] <-> Glycolate [cytosol] + H+ [cytosol]
   Genes: WP_093553215.1

76. Glycerol transport via channel (periplasm) (GLYCtpp)
   Glycerol [cytosol] <-> Glycerol [periplasm]
   Genes: WP_093553903.1 or WP_093558310.1 (can also be spontaneous)

77. Guanosine transport in via proton symport (periplasm) (GSNt2pp)
   Guanosine [periplasm] + H+ [periplasm] -> Guanosine [cytosol] + H+ [cytosol]

78. H2O transport via diffusion (periplasm) (H2Otpp)
   H2O [periplasm] <-> H2O [cytosol]
   Genes: WP_093558110.1 (can also be spontaneous)

79. Hexanoate transport via proton symport, reversible (periplasm) (HEXt2rpp)
   H+ [periplasm] + Hexanoate (n-C6:0) [periplasm] <-> H+ [cytosol] + Hexanoate (n-C6:0) [cytosol]

80. L-histidine transport via ABC system (periplasm) (HISabcpp), EC 3.6.3.21
   ATP [cytosol] + H2O [cytosol] + L-Histidine [periplasm] -> ADP [cytosol] + H+ [cytosol] + L-Histidine [cytosol] + Phosphate [cytosol]
   Genes: WP_093559344.1 and WP_093559348.1

81. L-histidine reversible transport via proton symport (periplasm) (HISt2rpp)
   H+ [periplasm] + L-Histidine [periplasm] <-> H+ [cytosol] + L-Histidine [cytosol]
   Genes: WP_093554853.1

82. ICITt kt (ICITt_kt)
   H+ [periplasm] + Isocitrate [periplasm] <-> H+ [cytosol] + Isocitrate [cytosol]
   Genes: WP_093558704.1

83. L-isoleucine transport via ABC system (periplasm) (ILEabcpp)
   ATP [cytosol] + H2O [cytosol] + L-Isoleucine [periplasm] -> ADP [cytosol] + H+ [cytosol] + L-Isoleucine [cytosol] + Phosphate [cytosol]
   Genes: (WP_093553112.1 and WP_093553748.1 and WP_093554941.1 and WP_093557842.1 and WP_093558801.1) or (WP_093553112.1 and WP_093553987.1 and WP_093557842.1 and WP_093558952.1 and WP_093558956.1) or (WP_093553112.1 and WP_093554115.1 and WP_093557842.1 and WP_093558952.1 and WP_093558954.1) or (WP_093553112.1 and WP_093554941.1 and WP_093556153.1 and WP_093558952.1 and WP_093558956.1) or (WP_093553112.1 and WP_093554941.1 and WP_093557842.1 and WP_093558952.1 and WP_093558956.1) or (WP_093553112.1 and WP_093556475.1 and WP_093557842.1 and WP_093558952.1 and WP_093558954.1) or (WP_093553112.1 and WP_093557842.1 and WP_093558327.1 and WP_093558952.1 and WP_093558956.1) or (WP_093553112.1 and WP_093557842.1 and WP_093558807.1 and WP_093558952.1 and WP_093558956.1) or (WP_093556473.1 and WP_093556474.1 and WP_093556475.1 and WP_093556476.1 and WP_093556518.1)

84. Na+/myo-inositol symporter (periplasm) (INOSTt4pp)
   Myo-Inositol [periplasm] + Sodium [periplasm] -> Myo-Inositol [cytosol] + Sodium [cytosol]
   Genes: WP_093561556.1

85. Isethionate transport via ABC system (periplasm) (ISETACabcpp)
   ATP [cytosol] + H2O [cytosol] + Isethionic acid [periplasm] -> ADP [cytosol] + H+ [cytosol] + Isethionic acid [cytosol] + Phosphate [cytosol]
   Genes: (WP_093553258.1 and WP_093557330.1 and WP_093557331.1) or (WP_093553258.1 and WP_093557940.1 and WP_093558379.1) or (WP_093553534.1 and WP_093553538.1 and WP_093558459.1) or (WP_093554143.1 and WP_093557330.1 and WP_093558379.1) or (WP_093554143.1 and WP_093557940.1 and WP_093558379.1) or (WP_093555648.1 and WP_093555670.1 and WP_093558379.1) or (WP_093555670.1 and WP_093557332.1 and WP_093558379.1) or (WP_093557330.1 and WP_093557332.1 and WP_093558379.1) or (WP_093557332.1 and WP_093557795.1 and WP_093557941.1)

86. KDO(2)-lipid IV A transport via ABC system (periplasm) (K2L4Aabcpp)
   ATP [cytosol] + H2O [cytosol] + KDO(2)-lipid IV(A) [cytosol] -> ADP [cytosol] + H+ [cytosol] + Phosphate [cytosol] + KDO(2)-lipid IV(A) [periplasm]
   Genes: WP_093554867.1 or WP_093560564.1

87. L-cysteate transport via ABC system (periplasm) (LCYSTabcpp)
   ATP [cytosol] + H2O [cytosol] + L-Cysteate [periplasm] -> ADP [cytosol] + H+ [cytosol] + Phosphate [cytosol] + L-Cysteate [cytosol]
   Genes: WP_093553534.1 and WP_093553538.1 and WP_093558459.1

88. L-leucine transport via ABC system (periplasm) (LEUabcpp)
   ATP [cytosol] + H2O [cytosol] + L-Leucine [periplasm] -> ADP [cytosol] + H+ [cytosol] + L-Leucine [cytosol] + Phosphate [cytosol]
   Genes: (WP_093557842.1 and WP_093558327.1 and WP_093558952.1 and WP_093558956.1) or (WP_093553112.1 and WP_093553748.1 and WP_093554941.1 and WP_093557842.1 and WP_093558801.1) or (WP_093553112.1 and WP_093553987.1 and WP_093557842.1 and WP_093558952.1 and WP_093558956.1) or (WP_093553112.1 and WP_093554115.1 and WP_093557842.1 and WP_093558952.1 and WP_093558954.1) or (WP_093553112.1 and WP_093554941.1 and WP_093556153.1 and WP_093558952.1 and WP_093558956.1) or (WP_093553112.1 and WP_093554941.1 and WP_093557842.1 and WP_093558952.1 and WP_093558956.1) or (WP_093553112.1 and WP_093556475.1 and WP_093557842.1 and WP_093558952.1 and WP_093558954.1) or (WP_093553112.1 and WP_093557842.1 and WP_093558327.1 and WP_093558952.1 and WP_093558956.1) or (WP_093553112.1 and WP_093557842.1 and WP_093558807.1 and WP_093558952.1 and WP_093558956.1) or (WP_093556473.1 and WP_093556474.1 and WP_093556475.1 and WP_093556476.1 and WP_093556518.1)

89. D-Malate transport via proton symport (2 H) (periplasm) (MALDt2_2pp)
   2 H+ [periplasm] + D-Malate [periplasm] -> 2 H+ [cytosol] + D-Malate [cytosol]
   Genes: WP_093555238.1

90. Malate transport via proton symport (2 H) (periplasm) (MALt2_2pp)
   2 H+ [periplasm] + L-Malate [periplasm] -> 2 H+ [cytosol] + L-Malate [cytosol]
   Genes: WP_093555238.1

91. Methanol reversible transport via diffusion (periplasm) (MEOHtrpp)
   Methanol [periplasm] <-> Methanol [cytosol]
   Genes: none (spontaneous)

92. Methanesulfonate transport via ABC system (periplasm) (MSO3abcpp)
   ATP [cytosol] + H2O [cytosol] + Methanesulfonate [periplasm] -> ADP [cytosol] + H+ [cytosol] + Methanesulfonate [cytosol] + Phosphate [cytosol]
   Genes: (WP_093553258.1 and WP_093557330.1 and WP_093557331.1) or (WP_093553258.1 and WP_093557940.1 and WP_093558379.1) or (WP_093553534.1 and WP_093553538.1 and WP_093558459.1) or (WP_093554143.1 and WP_093557330.1 and WP_093558379.1) or (WP_093554143.1 and WP_093557940.1 and WP_093558379.1) or (WP_093557332.1 and WP_093557795.1 and WP_093557941.1)